C5-Branched dibasic acid metabolism - Actibacterium sp. EMB200-NS6
KEGG pathway con00660
Organism: Actibacterium sp. EMB200-NS6 (Prokaryotes > Bacteria > Alphaproteobacteria > Actibacterium)
Projected from a reference pathway through KEGG orthologs, so not all of it need apply to this organism.
Only part of this genome's gene assignments is listed here.
Class: Metabolism > Carbohydrate metabolism

## Isoleucine biosynthesis, pyruvate => 2-oxobutanoate (module M00535, partly present)
Step 1: Pyruvate => (R)-2-Methylmalate. Reaction R07399.
Step 2: (R)-2-Methylmalate <=> 2-Methylmaleate. (R)-2-Methylmalate <=> 2-Methylmaleate + H2O (R03896, EC 4.2.1.35). Catalysed by 3-isopropylmalate/(R)-2-methylmalate dehydratase large subunit: TQ29_01285; 3-isopropylmalate/(R)-2-methylmalate dehydratase small subunit: TQ29_01295.
Step 3: 2-Methylmaleate <=> D-erythro-3-Methylmalate. 2-Methylmaleate + H2O <=> D-erythro-3-Methylmalate (R03898, EC 4.2.1.35). Catalysed by 3-isopropylmalate/(R)-2-methylmalate dehydratase large subunit: TQ29_01285; 3-isopropylmalate/(R)-2-methylmalate dehydratase small subunit: TQ29_01295.
Step 4: D-erythro-3-Methylmalate <=> 2-Oxobutanoate. 2-Oxobutanoate + CO2 + NADH + H+ <=> D-erythro-3-Methylmalate + NAD+ (R00994, EC 1.1.1.85). Catalysed by 3-isopropylmalate dehydrogenase: TQ29_01310.

## Further reactions
  Pyruvate => (S)-2-Acetolactate. (S)-2-Acetolactate + CO2 <=> 2 Pyruvate (R00226, EC 2.2.1.6). Catalysed by acetolactate synthase I/II/III large subunit: TQ29_10485; acetolactate synthase I/III small subunit: TQ29_10490.
  Propanoyl-CoA + Glyoxylate <=> L-erythro-3-Methylmalyl-CoA (R00934, EC 4.1.3.24). Catalysed by malyl-CoA/(S)-citramalyl-CoA lyase: TQ29_15155.
  L-erythro-3-Methylmalyl-CoA <=> 2-Methylfumaryl-CoA. L-erythro-3-Methylmalyl-CoA <=> 2-Methylfumaryl-CoA + H2O (R05076, EC 4.2.1.148). Catalysed by 2-methylfumaryl-CoA hydratase: TQ29_02455.
  Itaconate <=> Itaconyl-CoA. ATP + Itaconate + CoA <=> ADP + Orthophosphate + Itaconyl-CoA (R02404, EC 6.2.1.5). Catalysed by succinyl-CoA synthetase alpha subunit: TQ29_02415; succinyl-CoA synthetase beta subunit: sucC (TQ29_02425).
  Itaconyl-CoA <=> Itaconate. Succinyl-CoA + Itaconate <=> Succinate + Itaconyl-CoA (R02407, EC 2.8.3.-). Catalysed by itaconate CoA-transferase: TQ29_18890.
  (3S)-Citramalyl-CoA <=> Pyruvate. (3S)-Citramalyl-CoA <=> Acetyl-CoA + Pyruvate (R00237, EC 4.1.3.25). Catalysed by malyl-CoA/(S)-citramalyl-CoA lyase: TQ29_15155.
  (S)-2-Methylmalate <=> (3S)-Citramalyl-CoA. Succinyl-CoA + (S)-2-Methylmalate <=> Succinate + (3S)-Citramalyl-CoA (R03154, EC 2.8.3.22). Catalysed by itaconate CoA-transferase: TQ29_18890.
